UMP biosynthesis via de novo pathway in Achromobacter anxifer

Class: Pyrimidine metabolism. Proteins placed by automatic annotation (unreviewed entries).

Sub-pathway: (S)-dihydroorotate from bicarbonate
Step 1 of 3: carbamoyl-phosphate synthase (glutamine-hydrolyzing) (EC 6.3.5.5); glutaminase (EC 3.5.1.2). Genes: carA (LMG26858_01248, A0A6S7CL41)
  hydrogencarbonate + L-glutamine + 2 ATP + H2O = carbamoyl phosphate + L-glutamate + 2 ADP + phosphate + 2 H(+) [RHEA:18633]
  L-glutamine + H2O = L-glutamate + NH4(+) [RHEA:15889]
Step 1 of 3: carbamoyl-phosphate synthase (glutamine-hydrolyzing) (EC 6.3.5.5); carbamoyl-phosphate synthase (ammonia) (EC 6.3.4.16). Genes: carB_1 (LMG26858_01249, A0A6S7CBV7)
  hydrogencarbonate + L-glutamine + 2 ATP + H2O = carbamoyl phosphate + L-glutamate + 2 ADP + phosphate + 2 H(+) [RHEA:18633]
  hydrogencarbonate + NH4(+) + 2 ATP = carbamoyl phosphate + 2 ADP + phosphate + 2 H(+) [RHEA:18029]
Step 2 of 3: aspartate carbamoyltransferase (EC 2.1.3.2). Genes: pyrB_1 (LMG26858_03866, A0A6S7E2M7)
  carbamoyl phosphate + L-aspartate = N-carbamoyl-L-aspartate + phosphate + H(+) [RHEA:20013]
Step 3 of 3: dihydroorotase (EC 3.5.2.3). Genes: pyrC (LMG26858_04955, A0A6S7ELL1)
  (S)-dihydroorotate + H2O = N-carbamoyl-L-aspartate + H(+) [RHEA:24296]

Sub-pathway: orotate from (S)-dihydroorotate (quinone route)
Step 1 of 1: dihydroorotate dehydrogenase (quinone) (EC 1.3.5.2). Genes: pyrD (LMG26858_00206, A0A6S7BX66)
  (S)-dihydroorotate + a quinone = orotate + a quinol [RHEA:30187]

Sub-pathway: UMP from orotate
Step 1 of 2: orotate phosphoribosyltransferase (EC 2.4.2.10). Genes: pyrE_2 (LMG26858_05443, A0A6S7ET19)
  orotidine 5'-phosphate + diphosphate = orotate + 5-phospho-alpha-D-ribose 1-diphosphate [RHEA:10380]
Step 2 of 2: orotidine-5'-phosphate decarboxylase (EC 4.1.1.23). Genes: pyrF (LMG26858_02871, A0A6S7D3H8)
  orotidine 5'-phosphate + H(+) = UMP + CO2 [RHEA:11596]
